A KEGG organism pathway
Organism: Candida dubliniensis (Eukaryotes > Fungi > Ascomycetes > Pichiomycetes)
Projected from a reference pathway through KEGG orthologs, so not all of it need apply to this organism.

## Interactions and regulation (reference wiring, genes placed by orthology)
  Key: -> activation, -| inhibition, => induced expression, =| repressed expression, --- binding, -+- dissociation, ..> indirect effect, -/- lost interaction, ... state change.
  3',5'-Cyclic AMP -> CaTPK2/CD36_09610 [PKA]
  CD36_64440 [PRKAG] -| CD36_21600 [MTOR]/CD36_05180 [RAPTOR]
  GPR1 -> RAS1/CD36_84420 [KRAS]
  GPR1 -> CD36_18580 [SCH9] (indirect effect)
  RAS1/CD36_84420 [KRAS] -> CYR1
  CYR1 -> 3',5'-Cyclic AMP
  CaTPK2/CD36_09610 [PKA] -| CD36_08440 [MSN2_4]; CD36_70680 [RIM15]
  CD36_70680 [RIM15] -> CD36_08440 [MSN2_4]
  CD36_08440 [MSN2_4] => SOD3 group (SOD3, CD36_54160 [SOD2], CD36_81730 [SOD2], CD36_01390 [SOD2]); CD36_06380 [katE]; HSP78/HSP104
  CD36_18580 [SCH9] -| CD36_70680 [RIM15]
  CD36_21600 [MTOR] -> CD36_18580 [SCH9] (phosphorylation)
  CD36_73170 [PNC1] -> SIR2 group (SIR2, CD36_08540 [SIR2], CD36_26820 [SIR2], CD36_51000 [SIR2]) (indirect effect)

## Genes
  RAS1 (CD36_24270): GTP-binding protein, putative [K07827]
  CD36_84420: Ras-like protein precursor, putative [K07827]
  CD36_09610: cAMP-dependent protei kinase catalytic subunit, putative [K04345; EC 2.7.11.11]
  CaTPK2 (CD36_21480): Catalytic subunit of cAMP-dependent protein kinase (PKA), putative [K04345; EC 2.7.11.11]
  SOD3 (CD36_70320): manganese-containing superoxide dismutase, putative [K04564; EC 1.15.1.1]
  CD36_54160: mitochondrial 37S ribosomal protein RSM26 [K04564; EC 1.15.1.1]
  CD36_81730: mitochondrial 37S ribosomal protein MRP1 [K04564; EC 1.15.1.1]
  CD36_01390: superoxide dismutase [Mn], mitochondrial precursor, putative [K04564; EC 1.15.1.1]
  CD36_06380: peroxisomal catalase, putative [K03781; EC 1.11.1.6]
  CD36_02050: autophagy protein (5), putative [K08339]
  CD36_64440: SNF1 protein-kinase interacting protein, putative [K07200]
  CD36_21600: Phosphatidylinositol 3-kinase, putative [K07203; EC 2.7.11.1]
  CD36_05180: WD-repeat MIP1-like developmental modulator, putative [K07204]
  CD36_42210: Cu, Zn, superoxide dismutase, putative [K04565; EC 1.15.1.1]
  CD36_04050: heat shock protein, putative [K03283]
  CD36_12490: heat-shock protein (HSP) 70, putative [K03283]
  CD36_33730: cytoplasmic ATPase that is a ribosome-associated molecular chaperone, putative [K03283]
  CD36_86930: histone deacetylase, putative [K06067; EC 3.5.1.98]
  CD36_27810: histone deacetylase, putative [K06067; EC 3.5.1.98]
  GPR1 (CD36_51080): plasma membrane G-protein coupled receptor (GPCR), putative [K12762]
  CYR1 (CD36_72730): adenylate cyclase, putative [K01768; EC 4.6.1.1]
  CD36_08440: transcription factor, putative [K09468]
  CD36_70680: serine/threonine-protein kinase, putative [K12767; EC 2.7.11.36]
  CD36_18580: serine/threonine-protein kinase, putative [K19800; EC 2.7.11.1]
  HSP78 (CD36_18140): heat shock protein 78, mitochondrial precursor, putative [K03695]
  HSP104 (CD36_33850): heat shock protein Hsp104, putative [K03695]
  CD36_73170: nicotinamidase, putative [K01440; EC 3.5.1.19]
  CD36_08540: SIR2-family NAD-dependent histone deacetylase, putative [K11121; EC 2.3.1.286]
  CD36_26820: NAD-dependent deacetylase, putative [K11121; EC 2.3.1.286]
  SIR2 (CD36_16190): NAD-dependent histone deacetylase Sir2, putative [K11121; EC 2.3.1.286]
  CD36_51000: NAD-dependent histone deacetylase, puytative [K11121; EC 2.3.1.286]

The pathway described above: Longevity regulating pathway - multiple species - Candida dubliniensis
KEGG pathway cdu04213
Class: Organismal Systems > Aging
